Organism: Iodobacter fluviatilis. Proteins placed by automatic annotation (unreviewed entries).

Sub-pathway: pyridoxal 5'-phosphate from pyridoxal
Step 1 of 1: pyridoxal kinase (EC 2.7.1.35). Genes: pdxY (C1H71_06800, A0A7G3G7J4)
  pyridoxal + ATP = pyridoxal 5'-phosphate + ADP + H(+) [RHEA:10224]

Pathway: pyridoxal 5'-phosphate salvage (cofactor metabolism) in Iodobacter fluviatilis.
